Organism: Pseudoduganella lutea. Proteins placed by automatic annotation (unreviewed entries).

Sub-pathway: L-kynurenine from L-tryptophan
Step 1 of 2: tryptophan 2,3-dioxygenase (EC 1.13.11.11). Genes: kynA (EWM63_21715, A0A4P6L1G0)
  L-tryptophan + O2 = N-formyl-L-kynurenine [RHEA:24536]

Pathway: L-tryptophan degradation via kynurenine pathway (amino-acid degradation) in Pseudoduganella lutea.
